A KEGG organism pathway
Organism: Bos indicus (zebu cattle) (Eukaryotes > Animals > Mammals > Artiodactyla)
Projected from a reference pathway through KEGG orthologs, so not all of it need apply to this organism.

Interactions and regulation (reference wiring, genes placed by orthology)
Key: -> activation, -| inhibition, => induced expression, =| repressed expression, --- binding, -+- dissociation, ..> indirect effect, -/- lost interaction, ... state change.
SP1 --- ZBTB17
LYL1 --- TCF3
SPI1 => CD14; FCGR1A
RXRA/RXRB/RXRG --- PPARG
SIN3A --- NCOR1
NFKBIZ --- NFKB1/RELA

Genes
HPGD (109562773): 15-hydroxyprostaglandin dehydrogenase [NAD(+)] [K00069; EC 1.1.1.141]
FUT8 (109565258): alpha-(1,6)-fucosyltransferase [K00717; EC 2.4.1.68]
PLAT (109553480): tissue-type plasminogen activator [K01343; EC 3.4.21.68]
PLAU (109553885): urokinase-type plasminogen activator [K01348; EC 3.4.21.73]
109575204: LOW QUALITY PROTEIN: mast cell protease 3-like [K01353; EC 3.4.21.79]
109575279: granzyme B-like [K01353; EC 3.4.21.79]
109575715: duodenase-1 isoform X1 [K01353; EC 3.4.21.79]
109575716: mast cell protease 1A-like [K01353; EC 3.4.21.79]
109575719: duodenase-1-like [K01353; EC 3.4.21.79]
109575720: duodenase-1-like [K01353; EC 3.4.21.79]
109575773: duodenase-1 [K01353; EC 3.4.21.79]
109569248: stromelysin-1-like [K01394; EC 3.4.24.17]
MMP9 (109567506): matrix metalloproteinase-9 [K01403; EC 3.4.24.35]
BAX (109571778): apoptosis regulator BAX [K02159]
BAX (109571977): apoptosis regulator BAX [K02159]
BCL2A1 (109575747): bcl-2-related protein A1 [K02162]
CDK9 (109566491): cyclin-dependent kinase 9 [K02211; EC 2.7.11.22, 2.7.11.23]
NFKB1 (109560296): LOW QUALITY PROTEIN: nuclear factor NF-kappa-B p105 subunit [K02580]
NGFR (109574393): tumor necrosis factor receptor superfamily member 16 [K02583]
PER2 (109556582): period circadian protein 2 [K02633]
CD40 (109567510): tumor necrosis factor receptor superfamily member 5 isoform X1 [K03160]
TRAF1 (109563408): TNF receptor-associated factor 1 isoform X1 [K03172]
NTRK1 (109556725): high affinity nerve growth factor receptor [K03176; EC 2.7.10.1]
ETV6 (109558568): transcription factor ETV6 [K03211]
POLK (109564642): DNA polymerase kappa isoform X1 [K03511; EC 2.7.7.7]
PDGFA (109578611): platelet-derived growth factor subunit A isoform X1 [K04359]
ELK4 (109570445): ETS domain-containing protein Elk-4 [K04376]
MYC (109568594): myc proto-oncogene protein [K04377]
IL1R2 (109565866): interleukin-1 receptor type 2 [K04387]
TGFBR2 (109576148): TGF-beta receptor type-2 [K04388; EC 2.7.11.30]
CD14 (109562104): monocyte differentiation antigen CD14 isoform X1 [K04391]
GADD45A (109556176): growth arrest and DNA damage-inducible protein GADD45 alpha [K04402]
GADD45B (109561788): growth arrest and DNA damage-inducible protein GADD45 beta [K04402]
GADD45G (109563283): growth arrest and DNA damage-inducible protein GADD45 gamma [K04402]
TP53 (109574238): cellular tumor antigen p53 [K04451]
DDIT3 (109559326): DNA damage-inducible transcript 3 protein [K04452]
MAX (109565255): protein max isoform X1 [K04453]
MEF2C (109562320): myocyte-specific enhancer factor 2C isoform X1 [K04454]
109565507: Bcl-2-like 1 (apoptosis regulator Bcl-X) [K04570]
BCL2L1 (109567345): bcl-2-like protein 1 [K04570]
NCOR1 (109573398): nuclear receptor corepressor 1 isoform X1 [K04650]
SMAD1 (109571265): mothers against decapentaplegic homolog 1 [K04676]
SP1 (109559035): transcription factor Sp1 isoform X1 [K04684]
ATM (109569718): serine-protein kinase ATM isoform X1 [K04728; EC 2.7.11.1]
RELA (109554392): transcription factor p65 [K04735]
IL3 (109561219): interleukin-3 [K04736]
IL2RB (109559534): interleukin-2 receptor subunit beta [K05069]
IGF1R (109575129): insulin-like growth factor 1 receptor [K05087; EC 2.7.10.1]
CSF1R (109562194): macrophage colony-stimulating factor 1 receptor [K05090; EC 2.7.10.1]
FLT3 (109567013): receptor-type tyrosine-protein kinase FLT3 [K05092; EC 2.7.10.1]
FLT1 (109566823): vascular endothelial growth factor receptor 1 [K05096; EC 2.7.10.1]
MET (109557411): LOW QUALITY PROTEIN: hepatocyte growth factor receptor [K05099; EC 2.7.10.1]
GRIA3 (109555352): glutamate receptor 3 isoform X1 [K05199]
IL6 (109558077): interleukin-6 [K05405]
CD86 (109554436): T-lymphocyte activation antigen CD86 isoform X1 [K05413]
CSF2 (109561218): granulocyte-macrophage colony-stimulating factor [K05427]
IGF1 (109559448): insulin-like growth factor I isoform X1 [K05459]
PTK2 (109568429): LOW QUALITY PROTEIN: focal adhesion kinase 1 [K05725; EC 2.7.10.2]
PTCRA (109576784): pre T-cell antigen receptor alpha [K06056]
HDAC2 (109563503): histone deacetylase 2 [K06067; EC 3.5.1.98]
HDAC1 (109572356): histone deacetylase 1 isoform X1 [K06067; EC 3.5.1.98]
FCGR1A (109555819): high affinity immunoglobulin gamma Fc receptor I [K06498]
PROM1 (109560688): prominin-1 isoform X1 [K06532]
TSPAN7 (109555315): tetraspanin-7 [K06571]
ITGB7 (109559043): integrin beta-7 isoform X1 [K06590]
CDKN2C (109556313): cyclin-dependent kinase inhibitor 2C [K06622]
CDKN1B (109559641): cyclin-dependent kinase inhibitor 1B [K06624]
CDKN1A (109577247): cyclin-dependent kinase inhibitor 1 isoform X1 [K06625]
CCNA2 (109560207): cyclin-A2 [K06627]
CCNA1 (109566776): cyclin-A1 [K06627]
MDM2 (109558399): E3 ubiquitin-protein ligase Mdm2 [K06643; EC 2.3.2.27]
FOXO1 (109566997): forkhead box protein O1 [K07201]
HHEX (109553190): hematopoietically-expressed homeobox protein HHEX [K08024]
RUNX1 (109561422): runt-related transcription factor 1 [K08367]
RXRA (109566619): retinoic acid receptor RXR-alpha [K08524]
RXRB (109576548): retinoic acid receptor RXR-beta [K08525]
RXRG (109577828): retinoic acid receptor RXR-gamma isoform X1 [K08526]
RARA (109574115): retinoic acid receptor alpha isoform X1 [K08527]
PPARG (109576385): peroxisome proliferator-activated receptor gamma isoform X1 [K08530]
NR4A3 (109563084): nuclear receptor subfamily 4 group A member 3 [K08559]
CDK14 (109557842): cyclin-dependent kinase 14 [K08821; EC 2.7.11.22]
109558185: cyclin-dependent kinase 14-like [K08821; EC 2.7.11.22]
BMP2K (109560617): LOW QUALITY PROTEIN: BMP-2-inducible protein kinase [K08854; EC 2.7.11.1]
MAF (109571604): transcription factor Maf [K09035]
ATF1 (109559109): cyclic AMP-dependent transcription factor ATF-1 isoform X1 [K09053]
TCF3 (109561995): transcription factor E2-alpha isoform X1 [K09063]
TFE3 (109555311): transcription factor E3 isoform X1 [K09105]
MYCN (109566369): LOW QUALITY PROTEIN: N-myc proto-oncogene protein [K09109]
KMT2A (109569413): histone-lysine N-methyltransferase 2A isoform X1 [K09186; EC 2.1.1.354]
WT1 (109569932): Wilms tumor protein isoform X1 [K09234]
REL (109566102): proto-oncogene c-Rel [K09254]
RUNX2 (109577177): runt-related transcription factor 2 [K09278]
HMGA2 (109559262): high mobility group protein HMGI-C [K09283]
PAX8 (109566138): paired box protein Pax-8 isoform X1 [K09293]
ZEB1 (109567997): zinc finger E-box-binding homeobox 1 [K09299]
TLX1 (109553250): T-cell leukemia homeobox protein 1 [K09340]
PBX1 (109577841): pre-B-cell leukemia transcription factor 1 isoform X1 [K09355]
PAX7 (109576201): paired box protein Pax-7 [K09381]
PAX3 (109576904): paired box protein Pax-3 isoform X1 [K09381]
PAX5 (109563039): paired box protein Pax-5 isoform X1 [K09383]
ETV1 (109557264): ETS translocation variant 1 [K09431]
ERG (109561632): transcriptional regulator ERG isoform X1 [K09435]
FLI1 (109554412): Friend leukemia integration 1 transcription factor isoform X1 [K09436]
FEV (109576867): protein FEV [K09437]
SPI1 (109569922): transcription factor PU.1 isoform X1 [K09438]
MITF (109576163): microphthalmia-associated transcription factor isoform X1 [K09455]
TMPRSS2 (109560553): transmembrane protease serine 2 [K09633; EC 3.4.21.122]
CXCL8 (109560570): interleukin-8 [K10030]
109560575: C-X-C motif chemokine 15-like isoform X1 [K10030]
CEBPE (109564204): CCAAT/enhancer-binding protein epsilon [K10051]
RUNX1T1 (109568483): protein CBFA2T1 isoform X1 [K10053]
PML (109575524): protein PML isoform X1 [K10054; EC 2.3.2.-]
ZBTB16 (109569240): zinc finger and BTB domain-containing protein 16 [K10055]
JUP (109574086): junction plakoglobin [K10056]
IGFBP3 (109557914): insulin-like growth factor-binding protein 3 [K10138]
DDB2 (109569541): DNA damage-binding protein 2 isoform X1 [K10140]
CCND2 (109559745): G1/S-specific cyclin-D2 [K10151]
ZBTB17 (109570298): zinc finger and BTB domain-containing protein 17 [K10500]
MPO (109573426): LOW QUALITY PROTEIN: myeloperoxidase [K10789; EC 1.11.2.2]
109555744: histone H3 [K11253]
109555778: histone H3 [K11253]
109556751: histone H3-like [K11253]
109557292: histone H3.3-like [K11253]
109560658: histone H3.3-like [K11253]
H3-4 (109561359): histone H3.1 [K11253]
109561755: histone H3.3-like [K11253]
109562423: histone H3.1-like [K11253]
109565763: histone H3.3-like [K11253]
109568450: histone H3.3C [K11253]
109569246: histone H3-like [K11253]
H3-3A (109570589): histone H3.3 [K11253]
109570788: histone H3.3C-like [K11253]
109572199: histone H3.3C-like [K11253]
H3-3B (109573674): histone H3.3 [K11253]
H3C12 (109576630): histone H3.1 [K11253]
109576632: histone H3.1-like [K11253]
109576735: LOW QUALITY PROTEIN: uncharacterized protein LOC109576735 [K11253]
109576834: histone H3.1-like [K11253]
109576895: histone H3.1-like [K11253]
109576896: histone H3.1 [K11253]
109576897: histone H3.1-like [K11253]
109577383: histone H3.1-like [K11253]
109577388: uncharacterized protein LOC109577388 [K11253]
NSD2 (109560728): histone-lysine N-methyltransferase NSD2 isoform X1 [K11424; EC 2.1.1.357]
DOT1L (109561797): LOW QUALITY PROTEIN: histone-lysine N-methyltransferase, H3 lysine-79 specific [K11427; EC 2.1.1.360]
KDM6A (109555184): lysine-specific demethylase 6A isoform X1 [K11447; EC 1.14.11.68]
109555600: lysine-specific demethylase 6A-like [K11447; EC 1.14.11.68]
JMJD1C (109553693): jumonji domain-containing protein 1C [K11449; EC 1.14.11.-]
BMI1 (109567937): polycomb group RING finger protein 4 [K11459]
SIN3A (109575197): paired amphipathic helix protein Sin3a [K11644]
DDX5 (109573510): probable ATP-dependent RNA helicase DDX5 [K12823; EC 5.6.2.7]
FUS (109578507): RNA-binding protein FUS isoform X1 [K13098]
PRCC (109553075): proline-rich protein PRCC [K13105]
EWSR1 (109571086): RNA-binding protein EWS [K13209]
BAK1 (109577301): bcl-2 homologous antagonist/killer [K14021]
NFKBIZ (109568655): NF-kappa-B inhibitor zeta [K14242]
TAF15 (109574044): TATA-binding protein-associated factor 2N isoform X1 [K14651]
MEN1 (109554071): menin [K14970]
109554124: menin [K14970]
AFF1 (109560656): AF4/FMR2 family member 1 [K15184]
MLLT1 (109560957): YEATS domain-containing protein 1/3 [K15187]
MLLT3 (109562859): YEATS domain-containing protein 1/3 [K15187]
CCNT1 (109559161): cyclin T [K15188]
CCNT2 (109568346): cyclin T [K15188]
SLC45A3 (109570687): solute carrier family 45, member 3 [K15379]
ARNT2 (109575633): aryl hydrocarbon receptor nuclear translocator 2 isoform X1 [K15589]
ETV4 (109573997): LOW QUALITY PROTEIN: ETS translocation variant 4 [K15592]
ETV5 (109557157): ETS translocation variant 5 [K15593]
LYL1 (109561524): protein lyl-1 [K15604]
KLF3 (109560398): Krueppel-like factor 3 [K15605]
TLX3 (109574798): T-cell leukemia homeobox protein 3 [K15607]
PBX3 (109566471): pre-B-cell leukemia transcription factor 3 isoform X1 [K15610]
LMO2 (109569813): rhombotin-2 [K15612]
MEIS1 (109566219): homeobox protein Meis1 isoform X1 [K15613]
SIX1 (109565219): homeobox protein SIX1 [K15614]
SIX4 (109565221): homeobox protein SIX4 [K15615]
EYA1 (109568589): eyes absent homolog 1 isoform X1 [K15616; EC 3.1.3.48]
LDB1 (109579007): LIM domain-binding protein 1 isoform X1 [K15617]
BCL6 (109556872): B-cell lymphoma 6 protein [K15618]
SPINT1 (109564944): Kunitz-type protease inhibitor 1 [K15619]
BAIAP3 (109578054): BAI1-associated protein 3 [K15621]
MLF1 (109558911): myeloid leukemia factor 1 [K15622]
SS18L1 (109567277): protein SSXT [K15623]
SS18 (109577863): protein SSXT [K15623]
ASPSCR1 (109573899): tether containing UBX domain for GLUT4 [K15627]
109555878: baculoviral IAP repeat-containing protein 2 isoform X1 [K16060]
BIRC3 (109568764): baculoviral IAP repeat-containing protein 3 [K16060]
BIRC2 (109569840): baculoviral IAP repeat-containing protein 2 [K16060]
HOXA10 (109557497): homeobox protein Hox-A10 [K17443]
ID2 (109566412): DNA-binding protein inhibitor ID-2 [K17693]
DUSP6 (109558960): dual specificity protein phosphatase 6 [K21946; EC 3.1.3.16, 3.1.3.48]
HOXA9 (109557496): homeobox protein Hox-A9 [K21950]
HOXA11 (109557495): homeobox protein Hox-A11 isoform X1 [K21951]
BCL11B (109575724): B-cell lymphoma/leukemia 11B isoform X1 [K22046]

The pathway described above: Transcriptional misregulation in cancer - Bos indicus (zebu cattle)
KEGG pathway biu05202
Class: Human Diseases > Cancer: overview
